L-phenylalanine biosynthesis II

Organism: Zea mays CML69
Source: MaizeGDB_E2P2_CML69 E2P2 pathway table (computationally predicted pathway/genome database)

Identifier: PWY-3462
Pathway class: L-phenylalanine Biosynthesis
Evidence in the reference record: computational

Summary (from the reference record of this pathway):
The three aromatic amino acids, tryptophan, tyrosine, and phenylalanine, derived from the common precursor chorismate, are not only constituents of proteins but also precursors of many secondary metabolites found in plants. There are two possible routes to synthesize phenylalanine from the intermediate prephenate: via arogenate by the activity of prephenate aminotransferase or via phenylpyruvate by the activity of prephenate dehydratase. The phenylpyruvate route has been confirmed in many microorganisms including E.coli and yeast. However, compiling evidence suggests that many plants employ the arogenate route. There is so far no evidence for the phenylpyruvate route in plants. Prephenate dehydratase has never been detected in any plants. Yet, the two alternative routes have been reported co-exist in many microorganisms. Arogenate is the branch-point and the immediate precursor for the synthesis of both tyrosine and phenylalanine. Arogenate dehydratase is the key enzyme channeling arogenate towards phenylalanine synthesis. Its activity is strongly feedback inhibited by phenylalanine.

Reactions in order:
1. chorismate => prephenate (EC 5.4.99.5; CHORISMATEMUT-RXN)
   enzyme: chorismate mutase, encoded by Zm00020ab153710, Zm00020ab181640, Zm00020ab237180, Zm00020ab375440, Zm00020ab375450
2. prephenate + L-glutamate <=> L-arogenate + 2-oxoglutarate (EC 2.6.1.79; PREPHENATE-TRANSAMINE-RXN)
   no enzyme is linked to this step in the database
3. H+ + L-arogenate => CO2 + H2O + L-phenylalanine (EC 4.2.1.91; CARBOXYCYCLOHEXADIENYL-DEHYDRATASE-RXN)
   enzyme: arogenate dehydratase, encoded by Zm00020ab084960, Zm00020ab097000, Zm00020ab327040, Zm00020ab396180, Zm00020ab402680, Zm00020ab410660, Zm00020ab428850

Genes (12): Zm00020ab153710, Zm00020ab181640, Zm00020ab237180, Zm00020ab375440, Zm00020ab375450, Zm00020ab084960, Zm00020ab097000, Zm00020ab327040, Zm00020ab396180, Zm00020ab402680, Zm00020ab410660, Zm00020ab428850
